Organism: Vicingaceae bacterium, genome GCA_030584125.1 (Bacteroidota); 1 of 4 orthologous groups of one pathway present.

- TamB, Autotransporter translocation and assembly protein TamB (COG2911): QY303_02715 (WKZ75810.1, 1499 aa)
Not found in this genome: FhaC (COG2831), Hia (COG5295), EstA (COG5571)

Pathway or system: Type V secretion system.
